Organism: Sisymbrium irio
Source: PlantRegMap
Method: promoter scan with the factor's binding motif, no further support

Genes with the motif in their promoter (521):
676760874, 676699266, 676764824, 676747346, 676729150, 676707074, 676765950, 676794058, 676786720, 676715772, 676750098, 676739252, 676766676, 676762890, 676784826, 676731022, 676710844, 676738142, 676777816, 676765508, 676769682, 676707642, 676717330, 676746422, 676750118,
676758694, 676768512, 676735340, 676761126, 676703556, 676746780, 676726708, 676727524, 676705928, 676749724, 676751570, 676746160, 676772280, 676759502, 676750210, 676715324, 676783504, 676761376, 676780616, 676731860, 676705200, 676768612, 676773846, 676746098, 676757500,
676722876, 676736180, 676739162, 676744870, 676750444, 676741188, 676777004, 676724928, 676735994, 676768636, 676790204, 676727010, 676734322, 676791120, 676711096, 676723602, 676754206, 676754498, 676742634, 676710626, 676728056, 676793568, 676764602, 676780986, 676784562,
676781318, 676757132, 676782596, 676703520, 676697558, 676784092, 676713928, 676721740, 676739280, 676759358, 676761996, 676697556, 676709678, 676762308, 676784398, 676709186, 676777340, 676748432, 676771994, 676761874, 676723308, 676771478, 676769070, 676721510, 676732292,
676709110, 676767040, 676779268, 676793000, 676714858, 676728968, 676712502, 676770976, 676748990, 676746420, 676727244, 676789272, 676772664, 676741806, 676724472, 676760284, 676714056, 676775954, 676728966, 676778500, 676783036, 676770020, 676748198, 676776984, 676713658,
676703176, 676752012, 676722676, 676712798, 676722892, 676765502, 676727602, 676703310, 676790330, 676785576, 676716302, 676749960, 676794012, 676737384, 676717582, 676791894, 676698778, 676761906, 676715392, 676740038, 676748282, 676724734, 676703526, 676760262, 676777928,
676739396, 676782338, 676707138, 676794568, 676790138, 676728836, 676710628, 676787604, 676772520, 676700570, 676778424, 676781778, 676751536, 676785890, 676746906, 676759932, 676741724, 676738480, 676731812, 676759410, 676726494, 676773756, 676771490, 676745012, 676738214,
676761292, 676761008, 676729246, 676719938, 676741174, 676769180, 676753812, 676743078, 676746912, 676742890, 676768614, 676784050, 676749204, 676706202, 676701560, 676792942, 676752634, 676719096, 676783972, 676737354, 676770964, 676708742, 676777146, 676753588, 676789846,
676706332, 676713146, 676791548, 676775784, 676721544, 676725014, 676725904, 676714778, 676786154, 676780966, 676714740, 676770494, 676778414, 676723672, 676772866, 676711122, 676750866, 676725846, 676765404, 676772476, 676723818, 676724560, 676776912, 676743626, 676778988,
676721738, 676778050, 676750120, 676757804, 676736294, 676715442, 676764890, 676760938, 676703618, 676792274, 676781268, 676717634, 676761876, 676761956, 676731602, 676741108, 676753182, 676716070, 676779230, 676739804, 676781872, 676755442, 676781578, 676780506, 676793920,
676779856, 676708184, 676778478, 676752394, 676725852, 676747854, 676743658, 676761580, 676793074, 676727362, 676765946, 676732698, 676763272, 676711098, 676751424, 676754018, 676788930, 676786818, 676783638, 676727374, 676784582, 676734372, 676792746, 676723698, 676736844,
676782636, 676700938, 676729350, 676711664, 676749088, 676776406, 676775266, 676715902, 676708756, 676720788, 676761886, 676749904, 676778796, 676719184, 676773366, 676725652, 676761958, 676727452, 676749668, 676746594, 676779004, 676706854, 676720370, 676725512, 676730656,
676752258, 676700282, 676742212, 676754054, 676744144, 676756892, 676778388, 676729138, 676789574, 676749320, 676748892, 676771412, 676748634, 676781780, 676746070, 676737256, 676755606, 676701680, 676757198, 676747732, 676779362, 676761488, 676723936, 676782976, 676743450,
676730670, 676743938, 676763556, 676739174, 676707854, 676770960, 676766804, 676782916, 676721164, 676781562, 676744016, 676723726, 676734846, 676710600, 676764466, 676731282, 676746096, 676740250, 676741106, 676702212, 676757744, 676726722, 676775238, 676734374, 676735792,
676747952, 676793306, 676786770, 676707312, 676785878, 676781316, 676750188, 676728268, 676718640, 676787102, 676729942, 676732758, 676751602, 676722164, 676704552, 676709972, 676761890, 676765534, 676773838, 676779894, 676727096, 676714784, 676710602, 676723342, 676760594,
676739406, 676724506, 676763898, 676723606, 676787066, 676730774, 676720122, 676729202, 676770830, 676784570, 676726362, 676756564, 676787632, 676742340, 676761142, 676754792, 676753368, 676763336, 676717466, 676759102, 676711624, 676790692, 676732512, 676783648, 676716204,
676772682, 676789334, 676766954, 676743116, 676743260, 676767616, 676700758, 676750106, 676782266, 676740904, 676781576, 676776116, 676756268, 676702114, 676732614, 676714732, 676766406, 676726724, 676739664, 676764102, 676726356, 676734106, 676787708, 676771324, 676745096,
676720616, 676728522, 676792946, 676768904, 676722100, 676786388, 676751338, 676753814, 676768890, 676727098, 676697930, 676725938, 676721988, 676733114, 676734492, 676788444, 676764904, 676760184, 676740644, 676755548, 676762150, 676700454, 676750654, 676735668, 676791460,
676766204, 676789038, 676754022, 676703828, 676730182, 676752786, 676770064, 676763962, 676749344, 676753286, 676722418, 676775294, 676782056, 676741326, 676748688, 676726122, 676765494, 676771930, 676745032, 676738546, 676706210, 676713736, 676725230, 676768188, 676753876,
676740274, 676755910, 676713734, 676727288, 676774668, 676765164, 676739278, 676771288, 676733408, 676742210, 676709752, 676760780, 676739610, 676793486, 676734894, 676725598, 676718920, 676731244, 676772704, 676720756, 676775122, 676699570, 676774010, 676754208, 676742834,
676717102, 676742860, 676782638, 676760028, 676783060, 676740574, 676739678, 676721190, 676727310, 676739384, 676734552, 676770448, 676712920, 676791378, 676711048, 676752678, 676720540, 676708640, 676794356, 676764762, 676754726

Regulon: 676718960 targets
